Transport reactions in the metabolic network rhea_DEIRA of Deinococcus radiodurans (strain ATCC 13939 / DSM 20539 / JCM 16871 / CCUG 27074 / LMG 4051 / NBRC 15346 / NCIMB 9279 / VKM B-1422 / R1)

- fluoride [generic compartment 1] <=> fluoride [generic compartment 2]. Genes: E5E91_RS00945
- L-glutamate [generic compartment 1] <=> L-glutamate [generic compartment 2]. Genes: slpA
- L-lysine [generic compartment 1] <=> L-lysine [generic compartment 2]. Genes: slpA
- L-arginine [generic compartment 1] <=> L-arginine [generic compartment 2]. Genes: slpA
